Chromatin organisation > post-translational histone modification > histone deacetylation > HD1 histone deacetylase family > class-I histone deacetylase activities > SNL-HDA19 histone deacetylase complex > associated component SAP18
Oropetium thomaeum, MapMan bin assignment (PLAZA 5.0)

Identifier: 12.3.2.1.1.2.3
Parent bin: Chromatin organisation > post-translational histone modification > histone deacetylation > HD1 histone deacetylase family > class-I histone deacetylase activities > SNL-HDA19 histone deacetylase complex

Genes assigned to this bin (1):
- Ot_Chr1_g14201
